Complex: Predicted complex ADAM11-ADAM23-IGFL3
Organism: Homo sapiens
Complex Portal accession: CPX-21937

Components:
ADAM23 (Disintegrin and metalloproteinase domain-containing protein 23, UniProt O75077)
ADAM11 (Disintegrin and metalloproteinase domain-containing protein 11, UniProt O75078)
IGFL3 (Insulin growth factor-like family member 3, UniProt Q6UXB1)

hu.MAP: huMAP3_11586.1
Evidence: machine learning method evidence used in automatic assertion (ECO:0008004)